Organism: Mus musculus (translated from human by orthology)

Regulation collected from pathway and interaction resources:
Foxp3 (Forkhead box protein P3) regulates transcription of [this gene product] [HTRIdb; PMID 20554955]
Binding partners, no direction known: Ap1g1 [HINT, HPRD, LMPID, Lit-BM-17; PMID 10814529, 12042876, 15758025, 9653655, 10477754, 12483220, 10747088]; Ap1g2 [HINT, HPRD, SPIKE; PMID 10814529, 33961781, 10477754, 16713569]; Gga1 [HINT, HPRD, Lit-BM-17, SPIKE; PMID 10747088, 10814529]; Gga2 [HPRD, SPIKE; PMID 10747088, 10814529]; Scamp1 [HPRD, Lit-BM-17, SPIKE; PMID 10777571, 16713569]

Target: Synrg
Identifier: V9GX40